Organism: Buttiauxella izardii. Proteins placed by automatic annotation (unreviewed entries).

Sub-pathway: dimethylallyl diphosphate from (2E)-4-hydroxy-3-methylbutenyl diphosphate
Step 1 of 1: 4-hydroxy-3-methylbut-2-enyl diphosphate reductase (EC 1.17.7.4). Genes: ispH (D6029_11070, A0A3A5JSU5)
  isopentenyl diphosphate + 2 oxidized [2Fe-2S]-[ferredoxin] + H2O = (2E)-4-hydroxy-3-methylbut-2-enyl diphosphate + 2 reduced [2Fe-2S]-[ferredoxin] + 2 H(+) [RHEA:24488]
  dimethylallyl diphosphate + 2 oxidized [2Fe-2S]-[ferredoxin] + H2O = (2E)-4-hydroxy-3-methylbut-2-enyl diphosphate + 2 reduced [2Fe-2S]-[ferredoxin] + 2 H(+) [RHEA:24825]

Pathway: dimethylallyl diphosphate biosynthesis (isoprenoid biosynthesis) in Buttiauxella izardii.
